Organism: Carica papaya
Source: PlantRegMap
Method: promoter scan with the factor's binding motif, no further support

Genes with the motif in their promoter (533):
evm.TU.contig_26744 evm.TU.contig_29185 evm.TU.contig_29502 evm.TU.contig_29955 evm.TU.contig_30246 evm.TU.contig_30557 evm.TU.contig_31037 evm.TU.contig_32163 evm.TU.contig_32211 evm.TU.contig_32259 evm.TU.contig_33001 evm.TU.contig_33094 evm.TU.contig_33503 evm.TU.contig_34604 evm.TU.contig_34891 evm.TU.contig_35364 evm.TU.contig_36543 evm.TU.contig_38581 evm.TU.contig_38719 evm.TU.contig_39421 evm.TU.contig_39771 evm.TU.contig_40554 evm.TU.contig_41271 evm.TU.contig_42029 evm.TU.contig_43574
evm.TU.contig_43956 evm.TU.contig_44197 evm.TU.contig_45316 evm.TU.contig_46309 evm.TU.contig_47732 evm.TU.contig_47972 evm.TU.contig_48203 evm.TU.supercontig_0.1 evm.TU.supercontig_0.110 evm.TU.supercontig_0.145 evm.TU.supercontig_0.176 evm.TU.supercontig_0.49 evm.TU.supercontig_0.88 evm.TU.supercontig_0.9 evm.TU.supercontig_1.142 evm.TU.supercontig_1.196 evm.TU.supercontig_1.246 evm.TU.supercontig_1.253 evm.TU.supercontig_1.317 evm.TU.supercontig_1.364 evm.TU.supercontig_1.420 evm.TU.supercontig_10.181 evm.TU.supercontig_10.252 evm.TU.supercontig_10.265 evm.TU.supercontig_10.88
evm.TU.supercontig_1008.2 evm.TU.supercontig_101.19 evm.TU.supercontig_101.41 evm.TU.supercontig_102.13 evm.TU.supercontig_102.24 evm.TU.supercontig_103.25 evm.TU.supercontig_103.48 evm.TU.supercontig_103.93 evm.TU.supercontig_106.28 evm.TU.supercontig_106.5 evm.TU.supercontig_107.110 evm.TU.supercontig_107.14 evm.TU.supercontig_107.27 evm.TU.supercontig_107.75 evm.TU.supercontig_108.38 evm.TU.supercontig_108.42 evm.TU.supercontig_108.52 evm.TU.supercontig_108.79 evm.TU.supercontig_108.9 evm.TU.supercontig_11.10 evm.TU.supercontig_11.124 evm.TU.supercontig_11.132 evm.TU.supercontig_11.177 evm.TU.supercontig_110.3 evm.TU.supercontig_110.9
evm.TU.supercontig_112.4 evm.TU.supercontig_112.67 evm.TU.supercontig_113.19 evm.TU.supercontig_113.28 evm.TU.supercontig_113.58 evm.TU.supercontig_115.18 evm.TU.supercontig_115.5 evm.TU.supercontig_115.54 evm.TU.supercontig_1153.1 evm.TU.supercontig_116.88 evm.TU.supercontig_118.2 evm.TU.supercontig_119.71 evm.TU.supercontig_119.8 evm.TU.supercontig_1195.1 evm.TU.supercontig_1195.3 evm.TU.supercontig_12.107 evm.TU.supercontig_12.140 evm.TU.supercontig_12.174 evm.TU.supercontig_12.248 evm.TU.supercontig_12.249 evm.TU.supercontig_12.74 evm.TU.supercontig_120.14 evm.TU.supercontig_120.3 evm.TU.supercontig_122.15 evm.TU.supercontig_122.30
evm.TU.supercontig_124.10 evm.TU.supercontig_124.8 evm.TU.supercontig_1247.1 evm.TU.supercontig_1258.4 evm.TU.supercontig_126.16 evm.TU.supercontig_128.67 evm.TU.supercontig_129.15 evm.TU.supercontig_129.35 evm.TU.supercontig_13.201 evm.TU.supercontig_13.243 evm.TU.supercontig_13.281 evm.TU.supercontig_13.62 evm.TU.supercontig_130.83 evm.TU.supercontig_131.68 evm.TU.supercontig_132.42 evm.TU.supercontig_132.46 evm.TU.supercontig_1329.1 evm.TU.supercontig_133.28 evm.TU.supercontig_134.15 evm.TU.supercontig_136.21 evm.TU.supercontig_136.9 evm.TU.supercontig_138.34 evm.TU.supercontig_139.2 evm.TU.supercontig_139.61 evm.TU.supercontig_139.66
evm.TU.supercontig_139.80 evm.TU.supercontig_14.125 evm.TU.supercontig_14.165 evm.TU.supercontig_14.189 evm.TU.supercontig_14.217 evm.TU.supercontig_14.48 evm.TU.supercontig_14.75 evm.TU.supercontig_140.55 evm.TU.supercontig_140.9 evm.TU.supercontig_1448.1 evm.TU.supercontig_1456.1 evm.TU.supercontig_146.18 evm.TU.supercontig_146.32 evm.TU.supercontig_146.48 evm.TU.supercontig_146.51 evm.TU.supercontig_1470.1 evm.TU.supercontig_148.3 evm.TU.supercontig_15.106 evm.TU.supercontig_15.38 evm.TU.supercontig_15.58 evm.TU.supercontig_150.42 evm.TU.supercontig_150.50 evm.TU.supercontig_151.36 evm.TU.supercontig_1525.3 evm.TU.supercontig_157.13
evm.TU.supercontig_157.40 evm.TU.supercontig_158.6 evm.TU.supercontig_1587.1 evm.TU.supercontig_16.126 evm.TU.supercontig_16.150 evm.TU.supercontig_161.11 evm.TU.supercontig_161.43 evm.TU.supercontig_1621.1 evm.TU.supercontig_163.20 evm.TU.supercontig_165.47 evm.TU.supercontig_167.14 evm.TU.supercontig_168.18 evm.TU.supercontig_168.3 evm.TU.supercontig_169.11 evm.TU.supercontig_169.3 evm.TU.supercontig_17.16 evm.TU.supercontig_17.179 evm.TU.supercontig_17.88 evm.TU.supercontig_17.97 evm.TU.supercontig_171.28 evm.TU.supercontig_1711.1 evm.TU.supercontig_1716.1 evm.TU.supercontig_175.23 evm.TU.supercontig_177.23 evm.TU.supercontig_178.20
evm.TU.supercontig_18.44 evm.TU.supercontig_18.82 evm.TU.supercontig_181.21 evm.TU.supercontig_181.25 evm.TU.supercontig_182.16 evm.TU.supercontig_182.19 evm.TU.supercontig_182.5 evm.TU.supercontig_1831.1 evm.TU.supercontig_186.1 evm.TU.supercontig_187.1 evm.TU.supercontig_187.8 evm.TU.supercontig_1889.2 evm.TU.supercontig_189.1 evm.TU.supercontig_19.280 evm.TU.supercontig_19.54 evm.TU.supercontig_19.55 evm.TU.supercontig_19.7 evm.TU.supercontig_190.14 evm.TU.supercontig_192.2 evm.TU.supercontig_195.33 evm.TU.supercontig_195.5 evm.TU.supercontig_195.9 evm.TU.supercontig_196.4 evm.TU.supercontig_2.158 evm.TU.supercontig_2.191
evm.TU.supercontig_2.252 evm.TU.supercontig_2.308 evm.TU.supercontig_2.400 evm.TU.supercontig_2.60 evm.TU.supercontig_2.74 evm.TU.supercontig_20.103 evm.TU.supercontig_20.117 evm.TU.supercontig_20.163 evm.TU.supercontig_20.185 evm.TU.supercontig_20.46 evm.TU.supercontig_20.6 evm.TU.supercontig_200.24 evm.TU.supercontig_2057.1 evm.TU.supercontig_208.7 evm.TU.supercontig_209.19 evm.TU.supercontig_21.116 evm.TU.supercontig_21.180 evm.TU.supercontig_21.195 evm.TU.supercontig_21.206 evm.TU.supercontig_21.28 evm.TU.supercontig_211.27 evm.TU.supercontig_211.4 evm.TU.supercontig_221.16 evm.TU.supercontig_224.3 evm.TU.supercontig_224.4
evm.TU.supercontig_228.14 evm.TU.supercontig_23.101 evm.TU.supercontig_23.156 evm.TU.supercontig_23.19 evm.TU.supercontig_233.19 evm.TU.supercontig_235.20 evm.TU.supercontig_235.4 evm.TU.supercontig_24.74 evm.TU.supercontig_24.8 evm.TU.supercontig_247.1 evm.TU.supercontig_2478.1 evm.TU.supercontig_25.104 evm.TU.supercontig_25.119 evm.TU.supercontig_25.209 evm.TU.supercontig_25.21 evm.TU.supercontig_2529.2 evm.TU.supercontig_26.133 evm.TU.supercontig_26.177 evm.TU.supercontig_26.55 evm.TU.supercontig_26.60 evm.TU.supercontig_26.65 evm.TU.supercontig_26.73 evm.TU.supercontig_26.95 evm.TU.supercontig_2603.1 evm.TU.supercontig_263.5
evm.TU.supercontig_264.11 evm.TU.supercontig_27.47 evm.TU.supercontig_27.90 evm.TU.supercontig_273.4 evm.TU.supercontig_277.17 evm.TU.supercontig_28.102 evm.TU.supercontig_28.144 evm.TU.supercontig_28.45 evm.TU.supercontig_28.72 evm.TU.supercontig_29.15 evm.TU.supercontig_29.37 evm.TU.supercontig_29.49 evm.TU.supercontig_29.61 evm.TU.supercontig_297.1 evm.TU.supercontig_2974.1 evm.TU.supercontig_2974.2 evm.TU.supercontig_3.102 evm.TU.supercontig_3.12 evm.TU.supercontig_3.174 evm.TU.supercontig_3.255 evm.TU.supercontig_3.265 evm.TU.supercontig_3.288 evm.TU.supercontig_3.326 evm.TU.supercontig_3.406 evm.TU.supercontig_3.503
evm.TU.supercontig_30.105 evm.TU.supercontig_30.110 evm.TU.supercontig_30.40 evm.TU.supercontig_30.67 evm.TU.supercontig_3064.1 evm.TU.supercontig_31.33 evm.TU.supercontig_31.92 evm.TU.supercontig_311.6 evm.TU.supercontig_3177.1 evm.TU.supercontig_3189.1 evm.TU.supercontig_32.41 evm.TU.supercontig_3248.1 evm.TU.supercontig_328.2 evm.TU.supercontig_33.147 evm.TU.supercontig_33.161 evm.TU.supercontig_33.188 evm.TU.supercontig_33.58 evm.TU.supercontig_33.64 evm.TU.supercontig_331.4 evm.TU.supercontig_34.22 evm.TU.supercontig_355.1 evm.TU.supercontig_3559.1 evm.TU.supercontig_3566.1 evm.TU.supercontig_365.2 evm.TU.supercontig_37.11
evm.TU.supercontig_37.130 evm.TU.supercontig_37.193 evm.TU.supercontig_37.49 evm.TU.supercontig_37.5 evm.TU.supercontig_37.63 evm.TU.supercontig_37.81 evm.TU.supercontig_371.4 evm.TU.supercontig_376.8 evm.TU.supercontig_38.38 evm.TU.supercontig_3868.2 evm.TU.supercontig_39.21 evm.TU.supercontig_3922.1 evm.TU.supercontig_394.2 evm.TU.supercontig_3954.1 evm.TU.supercontig_4.120 evm.TU.supercontig_4.133 evm.TU.supercontig_4.45 evm.TU.supercontig_40.102 evm.TU.supercontig_40.37 evm.TU.supercontig_414.4 evm.TU.supercontig_414.5 evm.TU.supercontig_417.1 evm.TU.supercontig_418.2 evm.TU.supercontig_42.68 evm.TU.supercontig_42.75
evm.TU.supercontig_42.76 evm.TU.supercontig_43.13 evm.TU.supercontig_43.130 evm.TU.supercontig_43.132 evm.TU.supercontig_43.147 evm.TU.supercontig_43.2 evm.TU.supercontig_43.85 evm.TU.supercontig_44.122 evm.TU.supercontig_44.6 evm.TU.supercontig_44.7 evm.TU.supercontig_445.4 evm.TU.supercontig_45.18 evm.TU.supercontig_45.24 evm.TU.supercontig_46.146 evm.TU.supercontig_46.27 evm.TU.supercontig_46.53 evm.TU.supercontig_46.73 evm.TU.supercontig_47.45 evm.TU.supercontig_48.122 evm.TU.supercontig_48.170 evm.TU.supercontig_49.48 evm.TU.supercontig_49.77 evm.TU.supercontig_49.98 evm.TU.supercontig_5.116 evm.TU.supercontig_5.180
evm.TU.supercontig_5.252 evm.TU.supercontig_5.266 evm.TU.supercontig_5.28 evm.TU.supercontig_5.284 evm.TU.supercontig_5.353 evm.TU.supercontig_5.40 evm.TU.supercontig_50.115 evm.TU.supercontig_50.137 evm.TU.supercontig_50.21 evm.TU.supercontig_51.120 evm.TU.supercontig_51.121 evm.TU.supercontig_51.25 evm.TU.supercontig_52.122 evm.TU.supercontig_52.23 evm.TU.supercontig_52.48 evm.TU.supercontig_52.85 evm.TU.supercontig_52.97 evm.TU.supercontig_527.1 evm.TU.supercontig_53.114 evm.TU.supercontig_53.117 evm.TU.supercontig_53.166 evm.TU.supercontig_54.25 evm.TU.supercontig_54.39 evm.TU.supercontig_544.1 evm.TU.supercontig_549.4
evm.TU.supercontig_55.11 evm.TU.supercontig_55.113 evm.TU.supercontig_55.13 evm.TU.supercontig_55.52 evm.TU.supercontig_56.100 evm.TU.supercontig_56.81 evm.TU.supercontig_57.34 evm.TU.supercontig_57.83 evm.TU.supercontig_58.10 evm.TU.supercontig_58.110 evm.TU.supercontig_58.79 evm.TU.supercontig_58.82 evm.TU.supercontig_589.3 evm.TU.supercontig_59.10 evm.TU.supercontig_59.105 evm.TU.supercontig_59.36 evm.TU.supercontig_59.76 evm.TU.supercontig_6.199 evm.TU.supercontig_6.202 evm.TU.supercontig_6.205 evm.TU.supercontig_6.240 evm.TU.supercontig_6.81 evm.TU.supercontig_61.33 evm.TU.supercontig_61.54 evm.TU.supercontig_62.116
evm.TU.supercontig_62.33 evm.TU.supercontig_63.26 evm.TU.supercontig_64.121 evm.TU.supercontig_64.139 evm.TU.supercontig_64.148 evm.TU.supercontig_64.25 evm.TU.supercontig_64.47 evm.TU.supercontig_65.128 evm.TU.supercontig_65.136 evm.TU.supercontig_65.99 evm.TU.supercontig_66.31 evm.TU.supercontig_66.34 evm.TU.supercontig_66.42 evm.TU.supercontig_66.88 evm.TU.supercontig_67.57 evm.TU.supercontig_67.81 evm.TU.supercontig_67.84 evm.TU.supercontig_675.1 evm.TU.supercontig_677.2 evm.TU.supercontig_677.5 evm.TU.supercontig_68.43 evm.TU.supercontig_68.48 evm.TU.supercontig_688.2 evm.TU.supercontig_69.41 evm.TU.supercontig_69.47
evm.TU.supercontig_69.5 evm.TU.supercontig_690.1 evm.TU.supercontig_699.1 evm.TU.supercontig_7.117 evm.TU.supercontig_7.187 evm.TU.supercontig_7.260 evm.TU.supercontig_7.268 evm.TU.supercontig_7.43 evm.TU.supercontig_7.78 evm.TU.supercontig_70.32 evm.TU.supercontig_70.48 evm.TU.supercontig_70.74 evm.TU.supercontig_70.88 evm.TU.supercontig_701.4 evm.TU.supercontig_706.2 evm.TU.supercontig_706.4 evm.TU.supercontig_71.16 evm.TU.supercontig_72.31 evm.TU.supercontig_73.29 evm.TU.supercontig_74.72 evm.TU.supercontig_74.84 evm.TU.supercontig_74.86 evm.TU.supercontig_75.96 evm.TU.supercontig_76.53 evm.TU.supercontig_77.7
evm.TU.supercontig_77.8 evm.TU.supercontig_774.3 evm.TU.supercontig_78.60 evm.TU.supercontig_787.1 evm.TU.supercontig_787.2 evm.TU.supercontig_794.3 evm.TU.supercontig_8.127 evm.TU.supercontig_8.238 evm.TU.supercontig_8.255 evm.TU.supercontig_8.257 evm.TU.supercontig_8.258 evm.TU.supercontig_8.56 evm.TU.supercontig_80.15 evm.TU.supercontig_81.101 evm.TU.supercontig_81.148 evm.TU.supercontig_81.160 evm.TU.supercontig_81.44 evm.TU.supercontig_81.45 evm.TU.supercontig_81.6 evm.TU.supercontig_81.62 evm.TU.supercontig_81.63 evm.TU.supercontig_81.66 evm.TU.supercontig_82.46 evm.TU.supercontig_82.68 evm.TU.supercontig_83.2
evm.TU.supercontig_83.87 evm.TU.supercontig_83.95 evm.TU.supercontig_836.1 evm.TU.supercontig_848.1 evm.TU.supercontig_85.119 evm.TU.supercontig_86.36 evm.TU.supercontig_86.42 evm.TU.supercontig_86.6 evm.TU.supercontig_868.1 evm.TU.supercontig_87.112 evm.TU.supercontig_87.113 evm.TU.supercontig_87.57 evm.TU.supercontig_871.3 evm.TU.supercontig_89.38 evm.TU.supercontig_89.74 evm.TU.supercontig_9.1 evm.TU.supercontig_9.101 evm.TU.supercontig_9.174 evm.TU.supercontig_9.225 evm.TU.supercontig_9.290 evm.TU.supercontig_9.315 evm.TU.supercontig_9.344 evm.TU.supercontig_9.345 evm.TU.supercontig_9.347 evm.TU.supercontig_9.358
evm.TU.supercontig_9.387 evm.TU.supercontig_90.41 evm.TU.supercontig_90.65 evm.TU.supercontig_900.2 evm.TU.supercontig_909.1 evm.TU.supercontig_92.32 evm.TU.supercontig_92.66 evm.TU.supercontig_93.2 evm.TU.supercontig_94.48 evm.TU.supercontig_95.76 evm.TU.supercontig_95.8 evm.TU.supercontig_96.10 evm.TU.supercontig_96.33 evm.TU.supercontig_97.77 evm.TU.supercontig_977.2 evm.TU.supercontig_98.15 evm.TU.supercontig_987.2 gevm.TU.contig_23646.4 gevm.TU.contig_28481.2 gevm.TU.contig_28509.2 gevm.TU.contig_29045.2 gevm.TU.contig_29144.2 gevm.TU.contig_30706.1 gevm.TU.contig_30992.1 gevm.TU.contig_32899.1
gevm.TU.contig_32899.2 gevm.TU.contig_34179.1 gevm.TU.contig_34492.1 gevm.TU.contig_35333.2 gevm.TU.contig_36372.1 gevm.TU.contig_36600.1 gevm.TU.contig_38712.2 gevm.TU.contig_39722.1

Regulon: evm.TU.supercontig_125.55 targets
